Fanconi anemia pathway - Bidens hawaiensis
KEGG pathway bhw03460
Organism: Bidens hawaiensis (Eukaryotes > Plants > Eudicots > Daisy family)
The steps and any description are KEGG's general ones. This genome's genes are matched to them by orthology.
Only part of this genome's gene assignments is listed here.
Class: Genetic Information Processing > Replication and repair

The Fanconi anemia pathway is required for the efficient repair of damaged DNA, especially interstrand cross-links (ICLs). DNA ICL is directly recognized by FANCM and associated proteins, that recruit the FA core complex. The FA core complex monoubiquitinates FANCD2 and FANCI. The monoubiquitinated FANCD2/FANCI becomes an active form and interacts with a series of DNA repair proteins and facilitates downstream repair pathways. Fanconi anemia is caused by mutations in one of at least 13 FA genes and is characterized by congenital growth abnormalities, bone marrow failure and cancer predisposition.

Interactions and regulation (reference wiring, genes placed by orthology):
Key: -> activation, -| inhibition, => induced expression, =| repressed expression, --- binding, -+- dissociation, ..> indirect effect, -/- lost interaction, ... state change.
143548696 [ATR] phosphorylates 143560774 [FANCI]
143634236 [FANCD2] -> 143537029 [FAN1]

Genes:
143568593: DNA polymerase eta-like [K03509; EC 2.7.7.7]
143630571: DNA polymerase kappa [K03511; EC 2.7.7.7]
143548696: serine/threonine-protein kinase ATR [K06640; EC 2.7.11.1]
143563939: replication protein A 70 kDa DNA-binding subunit B-like [K07466]
143564439: replication protein A 70 kDa DNA-binding subunit B-like [K07466]
143569224: replication protein A 70 kDa DNA-binding subunit B-like isoform X1 [K07466]
143592968: replication protein A 70 kDa DNA-binding subunit B-like [K07466]
143603402: replication protein A 70 kDa DNA-binding subunit A-like [K07466]
143624645: replication protein A 70 kDa DNA-binding subunit B-like [K07466]
143579956: crossover junction endonuclease MUS81-like [K08991; EC 3.1.22.-]
143623480: crossover junction endonuclease MUS81-like [K08991; EC 3.1.22.-]
143634236: fanconi anemia group D2 protein [K10891]
143560774: fanconi anemia group I protein [K10895]
143537029: fanconi-associated nuclease 1 homolog [K15363; EC 3.1.21.-, 3.1.4.1]
